Organism: Mesotoga infera. Proteins placed by automatic annotation (unreviewed entries).

Other members. Genes: galT (MESINF_1055, A0A7Z7LEC4), MESINF_0370 (A0A7Z7PMG0)

Pathway: galactose metabolism (carbohydrate metabolism) in Mesotoga infera.
